A KEGG organism pathway
Organism: Candidatus Nanogingivalaceae bacterium JCVI_28_bin.11 (Prokaryotes > Bacteria > Bacteria incertae sedis > unclassified Nanogingivalaceae)
Genes are placed on KEGG's reference pathway by orthology. The organism may not use every step.
Only part of this genome's gene assignments is listed here.

Reactions:
  Carbamoyl phosphate => Carbamate. ATP + Carbamate <=> ADP + Carbamoyl phosphate (R01395, EC 2.7.2.2). Catalysed by carbamate kinase: arcC (HXK95_002890).

Name of this pathway: Nitrogen metabolism - Candidatus Nanogingivalaceae bacterium JCVI_28_bin.11
KEGG pathway nbj00910
Class: Metabolism > Energy metabolism
